Citrate cycle (TCA cycle) - Bacillus nitratireducens
KEGG pathway bnt00020
Organism: Bacillus nitratireducens (Prokaryotes > Bacteria > Bacilli > Bacillus)
Genes are placed on KEGG's reference pathway by orthology. The organism may not use every step.
Class: Metabolism > Carbohydrate metabolism

The citrate cycle (TCA cycle, Krebs cycle) is an important aerobic pathway for the final steps of the oxidation of carbohydrates and fatty acids. The cycle starts with acetyl-CoA, the activated form of acetate, derived from glycolysis and pyruvate oxidation for carbohydrates and from beta oxidation of fatty acids. The two-carbon acetyl group in acetyl-CoA is transferred to the four-carbon compound of oxaloacetate to form the six-carbon compound of citrate. In a series of reactions two carbons in citrate are oxidized to CO2 and the reaction pathway supplies NADH for use in the oxidative phosphorylation and other metabolic processes. The pathway also supplies important precursor metabolites including 2-oxoglutarate. At the end of the cycle the remaining four-carbon part is transformed back to oxaloacetate. According to the genome sequence data, many organisms seem to lack genes for the full cycle, but contain genes for specific segments.

## Citrate cycle (TCA cycle, Krebs cycle) (module M00009, complete in this genome)
1) Acetyl-CoA + Oxaloacetate <=> Citrate. Citrate + CoA <=> Acetyl-CoA + H2O + Oxaloacetate (R00351, EC 2.3.3.1, 2.3.3.5). Catalysed by citrate synthase: mmgD (GSN03_11465); 2-methylcitrate synthase: citZ (GSN03_21830).
2) Citrate <=> Isocitrate. Citrate <=> cis-Aconitate + H2O (R01325, EC 4.2.1.3). Catalysed by aconitate hydratase A / 2-methylisocitrate dehydratase: acnA (GSN03_17035). Then: Isocitrate <=> cis-Aconitate + H2O (R01900, EC 4.2.1.3). Catalysed by aconitate hydratase A / 2-methylisocitrate dehydratase: acnA. Alternatively: Citrate <=> Isocitrate (R01324, EC 4.2.1.3). Catalysed by aconitate hydratase A / 2-methylisocitrate dehydratase: acnA.
3) Isocitrate => 2-Oxoglutarate. Isocitrate + NADP+ <=> Oxalosuccinate + NADPH + H+ (R01899, EC 1.1.1.42). Catalysed by isocitrate dehydrogenase: GSN03_21825. Then: Oxalosuccinate <=> 2-Oxoglutarate + CO2 (R00268, EC 1.1.1.42). Catalysed by isocitrate dehydrogenase: GSN03_21825. Alternatively: Isocitrate + NADP+ <=> 2-Oxoglutarate + CO2 + NADPH + H+ (R00267, EC 1.1.1.42). Catalysed by isocitrate dehydrogenase: GSN03_21825.
4) 2-Oxoglutarate + Enzyme N6-(lipoyl)lysine => [Dihydrolipoyllysine-residue succinyltransferase] S-succinyldihydrolipoyllysine. 2-Oxoglutarate + Thiamin diphosphate <=> 3-Carboxy-1-hydroxypropyl-ThPP + CO2 (R00621, EC 1.2.4.2). Catalysed by 2-oxoglutarate dehydrogenase E1 component: odhA (GSN03_06415). Then: 3-Carboxy-1-hydroxypropyl-ThPP + Enzyme N6-(lipoyl)lysine <=> [Dihydrolipoyllysine-residue succinyltransferase] S-succinyldihydrolipoyllysine + Thiamin diphosphate (R03316, EC 1.2.4.2). Catalysed by 2-oxoglutarate dehydrogenase E1 component: odhA. Alternatively: 2-Oxoglutarate + Enzyme N6-(lipoyl)lysine <=> [Dihydrolipoyllysine-residue succinyltransferase] S-succinyldihydrolipoyllysine + CO2 (R01700, EC 1.2.4.2). Catalysed by 2-oxoglutarate dehydrogenase E1 component: odhA.
5) [Dihydrolipoyllysine-residue succinyltransferase] S-succinyldihydrolipoyllysine <=> Succinyl-CoA + Enzyme N6-(dihydrolipoyl)lysine. Succinyl-CoA + Enzyme N6-(dihydrolipoyl)lysine <=> CoA + [Dihydrolipoyllysine-residue succinyltransferase] S-succinyldihydrolipoyllysine (R02570, EC 2.3.1.61). Catalysed by 2-oxoglutarate dehydrogenase E2 component (dihydrolipoamide succinyltransferase): odhB (GSN03_06410).
6) Enzyme N6-(dihydrolipoyl)lysine <=> Enzyme N6-(lipoyl)lysine. Enzyme N6-(dihydrolipoyl)lysine + NAD+ <=> Enzyme N6-(lipoyl)lysine + NADH + H+ (R07618, EC 1.8.1.4). Catalysed by dihydrolipoyl dehydrogenase: lpdA (GSN03_18780), lpdA (GSN03_19765).
Alternative to steps 4-5: 2-Oxoglutarate <=> Succinyl-CoA. 2 Reduced ferredoxin + Succinyl-CoA + CO2 + 2 H+ <=> 2 Oxidized ferredoxin + 2-Oxoglutarate + CoA (R01197, EC 1.2.7.11, 1.2.7.3). Catalysed by 2-oxoglutarate/2-oxoacid ferredoxin oxidoreductase subunit alpha: GSN03_17810; 2-oxoglutarate/2-oxoacid ferredoxin oxidoreductase subunit beta: GSN03_17805.
7) Succinyl-CoA <=> Succinate. ATP + Succinate + CoA <=> ADP + Orthophosphate + Succinyl-CoA (R00405, EC 6.2.1.5). Catalysed by succinyl-CoA synthetase alpha subunit: sucD (GSN03_18105); succinyl-CoA synthetase beta subunit: sucC (GSN03_18110). Alternatively: Succinyl-CoA + Acetate <=> Acetyl-CoA + Succinate (R10343, EC 2.8.3.18). Catalysed by succinyl-CoA:acetate CoA-transferase: GSN03_09055.
8) Succinate <=> Fumarate. Quinone + Succinate <=> Hydroquinone + Fumarate (R02164, EC 1.3.5.1). Catalysed by succinate dehydrogenase flavoprotein subunit: sdhA (GSN03_21455); succinate dehydrogenase iron-sulfur subunit: sdhB (GSN03_21450); succinate dehydrogenase cytochrome b subunit: sdhC (GSN03_21460).
9) Fumarate <=> (S)-Malate. (S)-Malate <=> Fumarate + H2O (R01082, EC 4.2.1.2). Catalysed by fumarate hydratase, class I: fumA (GSN03_02310); fumarate hydratase, class II: fumC (GSN03_08630).
10) (S)-Malate => Oxaloacetate. (S)-Malate + NAD+ <=> Oxaloacetate + NADH + H+ (R00342, EC 1.1.1.37). Catalysed by malate dehydrogenase: mdh (GSN03_21820). Alternatively: (S)-Malate + Quinone <=> Oxaloacetate + Hydroquinone (R00361, EC 1.1.5.4). Catalysed by malate dehydrogenase (quinone): GSN03_14330.

## Pyruvate oxidation, pyruvate => acetyl-CoA (module M00307, complete in this genome)
1) Pyruvate + Thiamin diphosphate => 2-(alpha-Hydroxyethyl)thiamine diphosphate. Pyruvate + Thiamin diphosphate <=> 2-(alpha-Hydroxyethyl)thiamine diphosphate + CO2 (R00014, EC 1.2.4.1). Catalysed by pyruvate dehydrogenase E1 component subunit alpha: pdhA (GSN03_18795); pyruvate dehydrogenase E1 component subunit beta: pdhB (GSN03_18790).
2) 2-(alpha-Hydroxyethyl)thiamine diphosphate + Enzyme N6-(lipoyl)lysine <=> [Dihydrolipoyllysine-residue acetyltransferase] S-acetyldihydrolipoyllysine + Thiamin diphosphate (R03270, EC 1.2.4.1). Catalysed by pyruvate dehydrogenase E1 component subunit alpha: pdhA; pyruvate dehydrogenase E1 component subunit beta: pdhB.
3) [Dihydrolipoyllysine-residue acetyltransferase] S-acetyldihydrolipoyllysine <=> Acetyl-CoA + Enzyme N6-(dihydrolipoyl)lysine. Acetyl-CoA + Enzyme N6-(dihydrolipoyl)lysine <=> CoA + [Dihydrolipoyllysine-residue acetyltransferase] S-acetyldihydrolipoyllysine (R02569, EC 2.3.1.12). Catalysed by pyruvate dehydrogenase E2 component (dihydrolipoyllysine-residue acetyltransferase): pdhC (GSN03_18785).
Alternative to steps 1-3: Pyruvate => Acetyl-CoA. Pyruvate + CoA + NAD+ <=> Acetyl-CoA + CO2 + NADH + H+ (R00209, EC 1.2.1.104). Catalysed by pyruvate dehydrogenase E1 component subunit alpha: pdhA; pyruvate dehydrogenase E1 component subunit beta: pdhB; dihydrolipoyl dehydrogenase: lpdA; pyruvate dehydrogenase E2 component (dihydrolipoyllysine-residue acetyltransferase): pdhC. Alternatively: 2 Reduced ferredoxin + Acetyl-CoA + CO2 + 2 H+ <=> 2 Oxidized ferredoxin + Pyruvate + CoA (R01196, EC 1.2.7.11). Catalysed by 2-oxoglutarate/2-oxoacid ferredoxin oxidoreductase subunit alpha: GSN03_17810; 2-oxoglutarate/2-oxoacid ferredoxin oxidoreductase subunit beta: GSN03_17805.
4) Enzyme N6-(dihydrolipoyl)lysine <=> Enzyme N6-(lipoyl)lysine. Reaction R07618 (lpdA), as in step 6 of module M00009.

## Further reactions
Oxaloacetate => Phosphoenolpyruvate. ATP + Oxaloacetate <=> ADP + Phosphoenolpyruvate + CO2 (R00341, EC 4.1.1.49). Catalysed by phosphoenolpyruvate carboxykinase (ATP): pckA (GSN03_22690).
Pyruvate => Oxaloacetate. ATP + Pyruvate + HCO3- <=> ADP + Orthophosphate + Oxaloacetate (R00344, EC 6.4.1.1). Catalysed by pyruvate carboxylase: pyc (GSN03_18665).

## Modules complete in this genome
Citrate cycle, first carbon oxidation, oxaloacetate => 2-oxoglutarate (M00010)
Citrate cycle, second carbon oxidation, 2-oxoglutarate => oxaloacetate (M00011)
Gluconeogenesis, oxaloacetate => fructose-6P (M00003)
Citrate cycle (TCA cycle, Krebs cycle) (M00009)
Pyruvate oxidation, pyruvate => acetyl-CoA (M00307)
Methylcitrate cycle (M00982)
